Organism: Helicobacter cetorum MIT 00-7128. Proteins placed by automatic annotation (unreviewed entries).

Sub-pathway: lipid IV(A) from (3R)-3-hydroxytetradecanoyl-[acyl-carrier-protein] and UDP-N-acetyl-alpha-D-glucosamine
Step 1 of 6: acyl-[acyl-carrier-protein]--UDP-N-acetylglucosamine O-acyltransferase (EC 2.3.1.129). Genes: lpxA (HCW_01090, I0EKP2)
  a (3R)-hydroxyacyl-[ACP] + UDP-N-acetyl-alpha-D-glucosamine = a UDP-3-O-[(3R)-3-hydroxyacyl]-N-acetyl-alpha-D-glucosamine + holo-[ACP] [RHEA:67812]
Step 2 of 6: UDP-3-O-acyl-N-acetylglucosamine deacetylase (EC 3.5.1.108). Genes: lpxC (HCW_03490, I0EM08)
  a UDP-3-O-[(3R)-3-hydroxyacyl]-N-acetyl-alpha-D-glucosamine + H2O = a UDP-3-O-[(3R)-3-hydroxyacyl]-alpha-D-glucosamine + acetate [RHEA:67816]
Step 6 of 6: tetraacyldisaccharide 4'-kinase (EC 2.7.1.130). Genes: lpxK (HCW_06075, I0ENF6)
  a lipid A disaccharide + ATP = a lipid IVA + ADP + H(+) [RHEA:67840]

Pathway: lipid IV(A) biosynthesis (glycolipid biosynthesis) in Helicobacter cetorum MIT 00-7128.
